# Amino sugar and nucleotide sugar metabolism - Mesorhizobium sp. WSM1497
KEGG pathway mesw00520
Organism: Mesorhizobium sp. WSM1497 (Prokaryotes > Bacteria > Alphaproteobacteria > Mesorhizobium)
Projected from a reference pathway through KEGG orthologs, so not all of it need apply to this organism.
Class: Metabolism > Glycan biosynthesis and metabolism

UDP-MurNAc biosynthesis, Fru-6P => UDP-MurNAc (module M00995, complete in this genome):
1) D-Fructose 6-phosphate => D-Glucosamine 6-phosphate. L-Glutamine + D-Fructose 6-phosphate <=> L-Glutamate + D-Glucosamine 6-phosphate (R00768, EC 2.6.1.16). Catalysed by glutamine---fructose-6-phosphate transaminase (isomerizing): A9K65_003590, A9K65_022985, A9K65_030035.
2) D-Glucosamine 6-phosphate <=> alpha-D-Glucosamine 1-phosphate. alpha-D-Glucosamine 1-phosphate <=> D-Glucosamine 6-phosphate (R02060, EC 5.4.2.10). Catalysed by phosphoglucosamine mutase: A9K65_006690.
3) alpha-D-Glucosamine 1-phosphate => N-Acetyl-alpha-D-glucosamine 1-phosphate. Acetyl-CoA + alpha-D-Glucosamine 1-phosphate <=> CoA + N-Acetyl-alpha-D-glucosamine 1-phosphate (R05332, EC 2.3.1.157). Catalysed by bifunctional UDP-N-acetylglucosamine pyrophosphorylase / glucosamine-1-phosphate N-acetyltransferase: A9K65_022990.
4) N-Acetyl-alpha-D-glucosamine 1-phosphate => UDP-N-acetyl-alpha-D-glucosamine. UTP + N-Acetyl-alpha-D-glucosamine 1-phosphate <=> Diphosphate + UDP-N-acetyl-alpha-D-glucosamine (R00416, EC 2.7.7.23). Catalysed by bifunctional UDP-N-acetylglucosamine pyrophosphorylase / glucosamine-1-phosphate N-acetyltransferase: A9K65_022990.
5) UDP-N-acetyl-alpha-D-glucosamine => UDP-N-acetyl-3-(1-carboxyvinyl)-D-glucosamine. Phosphoenolpyruvate + UDP-N-acetyl-alpha-D-glucosamine <=> UDP-N-acetyl-3-(1-carboxyvinyl)-D-glucosamine + Orthophosphate (R00660, EC 2.5.1.7). Catalysed by UDP-N-acetylglucosamine 1-carboxyvinyltransferase: A9K65_012435.
6) UDP-N-acetyl-3-(1-carboxyvinyl)-D-glucosamine => UDP-N-acetylmuramate. UDP-N-acetylmuramate + NAD+ <=> UDP-N-acetyl-3-(1-carboxyvinyl)-D-glucosamine + NADH + H+ (R03191, EC 1.3.1.98). Catalysed by UDP-N-acetylmuramate dehydrogenase: A9K65_017085. Alternatively: UDP-N-acetylmuramate + NADP+ <=> UDP-N-acetyl-3-(1-carboxyvinyl)-D-glucosamine + NADPH + H+ (R03192, EC 1.3.1.98). Catalysed by UDP-N-acetylmuramate dehydrogenase: A9K65_017085.

UDP-Glc biosynthesis, Glc => UDP-Glc (module M00549, complete in this genome):
1) alpha-D-Glucose => alpha-D-Glucose 6-phosphate. ATP + alpha-D-Glucose <=> ADP + alpha-D-Glucose 6-phosphate (R01786, EC 2.7.1.2). Catalysed by glucokinase: A9K65_003880; glucokinase: A9K65_028435. Alternatively: Polyphosphate + alpha-D-Glucose <=> Polyphosphate + alpha-D-Glucose 6-phosphate (R02189, EC 2.7.1.63). Catalysed by polyphosphate glucokinase: A9K65_005480.
2) alpha-D-Glucose 6-phosphate <=> D-Glucose 1-phosphate. D-Glucose 1-phosphate <=> alpha-D-Glucose 6-phosphate (R00959, EC 5.4.2.2). Catalysed by phosphoglucomutase: A9K65_021035, A9K65_027165; phosphomannomutase / phosphoglucomutase: A9K65_027095, A9K65_034860.
3) D-Glucose 1-phosphate <=> UDP-glucose. UTP + D-Glucose 1-phosphate <=> Diphosphate + UDP-glucose (R00289, EC 2.7.7.9). Catalysed by UTP--glucose-1-phosphate uridylyltransferase: A9K65_001135, A9K65_009830.

UDP-Xyl/L-Ara biosynthesis, UDP-Glc => UDP-Xyl => UDP-L-Ala (module M00997, complete in this genome):
1) UDP-glucose => UDP-glucuronate. UDP-glucose + H2O + 2 NAD+ <=> UDP-glucuronate + 2 NADH + 2 H+ (R00286, EC 1.1.1.22). Catalysed by UDPglucose 6-dehydrogenase: A9K65_001185.
2) UDP-glucuronate => UDP-D-xylose. UDP-glucuronate <=> UDP-D-xylose + CO2 (R01384, EC 4.1.1.35). Catalysed by UDP-glucuronate decarboxylase: A9K65_019235, A9K65_026005, A9K65_029735.
3) UDP-D-xylose <=> UDP-L-arabinose. UDP-L-arabinose <=> UDP-D-xylose (R01473, EC 5.1.3.5). Catalysed by UDP-arabinose 4-epimerase: A9K65_026010.

UDP-Galf biosynthesis, UDP-Glc => UDP-Galf (module M01004, complete in this genome):
1) UDP-glucose <=> UDP-alpha-D-galactose (R00291, EC 5.1.3.2). Catalysed by UDP-glucose 4-epimerase: A9K65_031935.
2) UDP-alpha-D-galactose <=> UDP-alpha-D-galactofuranose (R00505, EC 5.4.99.9). Catalysed by UDP-galactopyranose mutase: A9K65_034250.

UDP-MurNAc biosynthesis, anhMurNAc => UDP-MurNAc (module M00996, partly present):
1) 1,6-Anhydro-N-acetyl-beta-muramate => N-Acetylmuramic acid 6-phosphate. ATP + 1,6-Anhydro-N-acetyl-beta-muramate + H2O <=> ADP + N-Acetylmuramic acid 6-phosphate (R12755, EC 2.7.1.170). Catalysed by anhydro-N-acetylmuramic acid kinase: A9K65_028410.
2) N-Acetylmuramic acid 6-phosphate => N-Acetylmuramate. Reaction R11785. No gene is listed for this step.
3) N-Acetylmuramate => N-Acetylmuramic acid alpha-1-phosphate. N-Acetylmuramate + ATP <=> N-Acetylmuramic acid alpha-1-phosphate + ADP (R11024, EC 2.7.1.221). Catalysed by N-acetylmuramate 1-kinase: A9K65_002315.
4) N-Acetylmuramic acid alpha-1-phosphate => UDP-N-acetylmuramate. N-Acetylmuramic acid alpha-1-phosphate + UTP <=> UDP-N-acetylmuramate + Diphosphate (R11025, EC 2.7.7.99). Catalysed by N-acetyl-alpha-D-muramate 1-phosphate uridylyltransferase: A9K65_002310.

Further reactions:
* D-Mannose 6-phosphate <=> D-Mannose 1-phosphate (R01818, EC 5.4.2.8). Catalysed by phosphomannomutase / phosphoglucomutase: A9K65_027095, A9K65_034860.
* UDP-glucuronate <=> UDP-D-galacturonate (R01385, EC 5.1.3.6). Catalysed by UDP-glucuronate 4-epimerase: A9K65_027370.
* N-Acetyl-D-mannosamine => N-Acetyl-D-mannosamine 6-phosphate. ATP + N-Acetyl-D-mannosamine <=> ADP + N-Acetyl-D-mannosamine 6-phosphate (R02705, EC 2.7.1.60). Catalysed by N-acetylmannosamine-6-phosphate 2-epimerase / N-acetylmannosamine kinase: A9K65_014385.
* N-Acetyl-D-mannosamine 6-phosphate <=> N-Acetyl-D-glucosamine 6-phosphate. N-Acetyl-D-glucosamine 6-phosphate <=> N-Acetyl-D-mannosamine 6-phosphate (R02087, EC 5.1.3.9). Catalysed by N-acetylmannosamine-6-phosphate 2-epimerase / N-acetylmannosamine kinase: A9K65_014385.
* N-Acetyl-D-glucosamine 6-phosphate => D-Glucosamine 6-phosphate. N-Acetyl-D-glucosamine 6-phosphate + H2O <=> D-Glucosamine 6-phosphate + Acetate (R02059, EC 3.5.1.25). Catalysed by N-acetylglucosamine-6-phosphate deacetylase: A9K65_003595.
* N-Acetyl-D-glucosamine => N-Acetyl-alpha-D-glucosamine 1-phosphate. N-Acetyl-D-glucosamine + ATP <=> N-Acetyl-alpha-D-glucosamine 1-phosphate + ADP (R08968, EC 2.7.1.162, 2.7.1.-). Catalysed by N-acetylmuramate 1-kinase: A9K65_002315.
* D-Glucosamine => D-Glucosamine 6-phosphate. ATP + D-Glucosamine <=> ADP + D-Glucosamine 6-phosphate (R01961, EC 2.7.1.8). Catalysed by glucosamine kinase: A9K65_003580.
* Chitobiose => N-Acetyl-D-glucosamine. Chitobiose + H2O <=> 2 N-Acetyl-D-glucosamine (R00022, EC 3.2.1.52). Catalysed by beta-N-acetylhexosaminidase: A9K65_018820.
* N-Acetylmuramic acid 6-phosphate <=> N-Acetyl-D-glucosamine 6-phosphate. (R)-Lactate + N-Acetyl-D-glucosamine 6-phosphate <=> N-Acetylmuramic acid 6-phosphate + H2O (R08555, EC 4.2.1.126). Catalysed by N-acetylmuramic acid 6-phosphate etherase: A9K65_003575.
* alpha-D-Glucose 6-phosphate <=> beta-D-Fructose 6-phosphate (R02740, EC 5.3.1.9). Catalysed by glucose-6-phosphate isomerase: A9K65_000590, A9K65_021025.
* alpha-D-Glucose 6-phosphate <=> D-Fructose 6-phosphate (R13199, EC 5.3.1.9). Catalysed by glucose-6-phosphate isomerase: A9K65_000590, A9K65_021025.
* D-Glucose 1-phosphate <=> ADP-glucose. ATP + D-Glucose 1-phosphate <=> Diphosphate + ADP-glucose (R00948, EC 2.7.7.27). Catalysed by glucose-1-phosphate adenylyltransferase: A9K65_027175.
* D-Glucose 1-phosphate <=> CDP-glucose. CTP + D-Glucose 1-phosphate <=> Diphosphate + CDP-glucose (R00956, EC 2.7.7.33). Catalysed by glucose-1-phosphate cytidylyltransferase: A9K65_034890.
* D-Glucose 1-phosphate => dTDP-glucose. dTTP + D-Glucose 1-phosphate <=> Diphosphate + dTDP-glucose (R02328, EC 2.7.7.24). Catalysed by glucose-1-phosphate thymidylyltransferase: A9K65_027325.
* UDP-L-arabinose <=> UDP-L-arabinofuranose (R09009, EC 5.4.99.9). Catalysed by UDP-galactopyranose mutase: A9K65_034250.
* D-Mannose => D-Mannose 6-phosphate. Protein N(pi)-phospho-L-histidine + D-Mannose <=> Protein histidine + D-Mannose 6-phosphate (R02630, EC 2.7.1.191). Catalysed by mannose PTS system EIIA component: A9K65_002335.
* D-Fructose => D-Fructose 6-phosphate. ATP + D-Fructose <=> ADP + D-Fructose 6-phosphate (R00760, EC 2.7.1.4). Catalysed by fructokinase: A9K65_027215.

Modules complete in this genome:
* UDP-Glc biosynthesis, Glc => UDP-Glc (M00549)
* UDP-GlcNAc biosynthesis, prokaryotes, Fru-6P => UDP-GlcNAc (M00909)
* UDP-MurNAc biosynthesis, Fru-6P => UDP-MurNAc (M00995)
* UDP-Xyl/L-Ara biosynthesis, UDP-Glc => UDP-Xyl => UDP-L-Ala (M00997)
* UDP-GlcA/GalA biosynthesis, UDP-Glc => UDP-GlcA => UDP-GalA (M00999)
* UDP-Galf biosynthesis, UDP-Glc => UDP-Galf (M01004)
